# Acylcarnitine (13Z)-octadec-13-enoylcarnitine (SMP0124321, PW125777)

Organism: Homo sapiens
Category: Metabolic

## Summary
(13Z)-octadec-13-enoylcarnitine is an acylcarnitine. The general role of acylcarnitines is to transport acyl-groups, organic acids and fatty acids, from the cytoplasm into the mitochondria so that they can be broken down to produce energy. As part of this process, (13Z)-octadec-13-enoic acid is first transported into the cell via the long-chain fatty acid transport protein 1 (FATP1). Once inside the cell it undergoes a reaction to form an acyl-CoA derivative called (13Z)-octadec-13-enoyl-CoA. This reaction is facilitated by the long-chain fatty-acid CoA ligase 1 protein, which adds a CoA moiety to appropriate acyl groups. Many acyl-CoA groups will then further react with other zwitterionic compounds such as carnitine (to form acylcarnitines) and amino acids (to form acyl amides). The carnitine needed to form acylcarnitines inside the cell is transported into the cell by the organic cation/carnitine transporter 2. In forming an acylcarnitine derivative, (13Z)-octadec-13-enoyl-CoA reacts with L-carnitine to form (13Z)-octadec-13-enoylcarnitine. This reaction is catalyzed by carnitine O-palmitoyltransferase. This enzyme resides in the mitochondrial outer membrane. While this reaction takes place, the (13Z)-octadec-13-enoylcarnitine is moved into the mitochondrial intermembrane space. Following the reaction, the newly synthesized acylcarnitine is transported into the mitochondrial matrix by a mitochondrial carnitine/acylcarnitine carrier protein found in the mitochondrial inner membrane. Once in the matrix, (13Z)-octadec-13-enoylcarnitine can react with the carnitine O-palmitoyltransferase 2 enzyme found in the mitochondrial inner membrane to once again form (13Z)-octadec-13-enoyl-CoA and L-carnitine. (13Z)-octadec-13-enoyl-CoA then enters into the mitochondrial beta-oxidation pathway to form aceytl-CoA. Acetyl-CoA can go on to enter the TCA cycle, or it can react with L-carnitine to form L-acetylcarnitine in a reaction catalyzed by Carnitine O-acetyltransferase. This reaction can occur in both directions, and L-acetylcarnitine and CoA can react to form acetyl-CoA and L-carnitine in certain circumstances. Finally, acetyl-CoA in the cytosol can be catalyzed by acetyl-CoA carboxylase 1 to form malonyl-CoA, which inhibits the action of carnitine O-palmitoyltransferase 1, thereby preventing (13Z)-octadec-13-enoylcarnitine from forming and thereby preventing it from being transported into the mitochondria.

## Proteins
Carnitine O-palmitoyltransferase 1, liver isoform (CPT1A, P50416); Long-chain fatty acid transport protein 1 (SLC27A1, Q6PCB7); Mitochondrial carnitine/acylcarnitine carrier protein (SLC25A20, O43772); Long-chain-fatty-acid--CoA ligase 1 (ACSL1, P33121); Acetyl-CoA carboxylase 1 (ACACA, Q13085); Malonyl-CoA decarboxylase, mitochondrial (MLYCD, O95822); Carnitine O-palmitoyltransferase 2, mitochondrial (CPT2, P23786); Carnitine O-acetyltransferase (CRAT, P43155); Transporter

## Genes in the diagram
SLC22A5

## Compounds and other labels in the diagram
Acetyl-CoA; Adenosine monophosphate; Adenosine triphosphate; Biotin; Carbon dioxide; Coenzyme A; Fatty Acids; L-Acetylcarnitine; L-Carnitine; Magnesium; Malonyl-CoA; Manganese; Pyrophosphate

## Reactions among these elements
1. Malonyl-CoA => Acetyl-CoA + Carbon dioxide; enzyme: Malonyl-CoA decarboxylase, mitochondrial (MLYCD)
2. Acetyl-CoA + L-Carnitine <=> L-Acetylcarnitine + Coenzyme A; enzyme: Carnitine O-acetyltransferase (CRAT)
3. L-Acetylcarnitine + L-Carnitine => Acetyl-CoA + Coenzyme A; enzyme: Carnitine O-acetyltransferase (CRAT)
4. Acetyl-CoA => Malonyl-CoA; enzyme: Acetyl-CoA carboxylase 1 (ACACA)

## References
PMID 1607358, PMID 8584017, PMID 14702039, PMID 12189492, PMID 7892212